One subsystem of MMR (Mouse-GEM), a genome-scale metabolic model of Mus musculus: 21 reactions and 39 genes.

- ATP + tRNA(tyr) + tyrosine -> AMP + L-tyrosyl-tRNA(tyr) + PPi in the cytosol. HMR_5130 (EC 6.1.1.1), encoded by Yars1 or Yars2.
- alanine + ATP + tRNA(ala) -> AMP + L-alanyl-tRNA(ala) + PPi in the cytosol. HMR_5131 (EC 6.1.1.7), encoded by Aars1 or Aars2.
- arginine + ATP + tRNA(arg) -> AMP + L-arginyl-tRNA(arg) + PPi in the cytosol. HMR_5132 (EC 6.1.1.19), encoded by Rars1 or Rars2.
- asparagine + ATP + tRNA(asn) -> AMP + L-asparaginyl-tRNA(asn) + PPi in the cytosol. HMR_5133 (EC 6.1.1.22), encoded by Nars1 or Nars2.
- aspartate + ATP + tRNA(asp) -> AMP + L-aspartyl-tRNA(asp) + PPi in the cytosol. HMR_5134 (EC 6.1.1.12), encoded by Dars1 or Dars2.
- ATP + cysteine + tRNA(cys) -> AMP + L-cysteinyl-tRNA(cys) + PPi in the cytosol. HMR_5135 (EC 6.1.1.16), encoded by Cars1 or Cars2.
- ATP + glutamine + tRNA(gln) -> AMP + L-glutaminyl-tRNA(gln) + PPi in the cytosol. HMR_5136 (EC 6.1.1.18), encoded by Qars1.
- ATP + glutamate + tRNA(glu) -> AMP + L-glutamyl-tRNA(glu) + PPi in the cytosol. HMR_5137 (EC 6.1.1.17), encoded by Ears2 or Eprs1.
- ATP + glycine + tRNA(gly) -> AMP + glycyl-tRNA(gly) + PPi in the cytosol. HMR_5138 (EC 6.1.1.14), encoded by Gars1.
- ATP + histidine + tRNA(his) -> AMP + L-histidyl-tRNA(his) + PPi in the cytosol. HMR_5139 (EC 6.1.1.21), encoded by Hars1 or Hars2.
- ATP + isoleucine + tRNA(ile) -> AMP + L-isoleucyl-tRNA(ile) + PPi in the cytosol. HMR_5140 (EC 6.1.1.5), encoded by Iars1 or Iars2.
- ATP + leucine + tRNA(leu) -> AMP + L-leucyl-tRNA(leu) + PPi in the cytosol. HMR_5141 (EC 6.1.1.4), encoded by Lars or Lars2.
- ATP + lysine + tRNA(lys) -> AMP + L-lysyl-tRNA(lys) + PPi in the cytosol. HMR_5142 (EC 6.1.1.6), encoded by Kars1.
- ATP + methionine + tRNA(met) -> AMP + L-methionyl-tRNA(met) + PPi in the cytosol. HMR_5143 (EC 6.1.1.10), encoded by Mars1 or Mars2.
- 10-formyl-THF + L-methionyl-tRNA(met) -> N-formylmethionyl-tRNA + THF in the cytosol. HMR_5144 (EC 2.1.2.9), encoded by Mtfmt.
- ATP + phenylalanine + tRNA(phe) -> AMP + L-phenylalanyl-tRNA(phe) + PPi in the cytosol. HMR_5145 (EC 6.1.1.20), encoded by Fars2 or Farsa or Farsb.
- ATP + proline + tRNA(pro) -> AMP + L-prolyl-tRNA(pro) + PPi in the cytosol. HMR_5146 (EC 6.1.1.15), encoded by Eprs1 or Pars2.
- ATP + serine + tRNA(ser) -> AMP + L-seryl-tRNA(ser) + PPi in the cytosol. HMR_5147 (EC 6.1.1.11), encoded by Sars1 or Sars2.
- ATP + threonine + tRNA(thr) -> AMP + L-threonyl-tRNA(thr) + PPi in the cytosol. HMR_5148 (EC 6.1.1.3), encoded by Tars1 or Tars2 or Tars3.
- ATP + tRNA(trp) + tryptophan -> AMP + L-tryptophanyl-tRNA(trp) + PPi in the cytosol. HMR_5149 (EC 6.1.1.2), encoded by Wars1 or Wars2.
- ATP + tRNA(val) + valine -> AMP + L-valyl-tRNA(val) + PPi in the cytosol. HMR_5150 (EC 6.1.1.9), encoded by Vars1 or Vars2.

Subsystem: Aminoacyl-tRNA biosynthesis